Lanosterol biosynthesis in Ficedula albicollis

Class: Terpene metabolism. Proteins placed by automatic annotation (unreviewed entries).

Sub-pathway: lanosterol from farnesyl diphosphate
Step 1 of 3: squalene synthase (EC 2.5.1.21). Genes: FDFT1 (U3JIK6)
  2 (2E,6E)-farnesyl diphosphate + NADH + H(+) = squalene + 2 diphosphate + NAD(+) [RHEA:32299]
  2 (2E,6E)-farnesyl diphosphate + NADPH + H(+) = squalene + 2 diphosphate + NADP(+) [RHEA:32295]
  presqualene diphosphate + NADPH + H(+) = squalene + diphosphate + NADP(+) [RHEA:22232]
  presqualene diphosphate + NADH + H(+) = squalene + diphosphate + NAD(+) [RHEA:22228]
  2 (2E,6E)-farnesyl diphosphate = presqualene diphosphate + diphosphate [RHEA:22672]
Step 2 of 3: squalene monooxygenase (EC 1.14.14.17). Genes: SQLE (U3JIN4)
  squalene + reduced [NADPH--hemoprotein reductase] + O2 = (S)-2,3-epoxysqualene + oxidized [NADPH--hemoprotein reductase] + H2O + H(+) [RHEA:25282]
